L-isoleucine biosynthesis in Schaalia odontolytica

Class: Amino-acid biosynthesis. Proteins placed by automatic annotation (unreviewed entries).

Sub-pathway: 2-oxobutanoate from L-threonine
Step 1 of 1: threonine ammonia-lyase (EC 4.3.1.19). Genes: ilvA (APY09_06860, A0A0V8RT59), ilvA (NCTC9935_00460, A0A2X0VBP4)
  L-threonine = 2-oxobutanoate + NH4(+) [RHEA:22108]

Sub-pathway: L-isoleucine from 2-oxobutanoate
Step 1 of 4: acetolactate synthase (EC 2.2.1.6). Genes: APY09_09250 (A0A0V8RRJ3), APY09_09245 (A0A0V8RRT6), ilvB1 (NCTC9935_01426, A0A2X0UJR2), ilvH (NCTC9935_01427, A0A2X0VQC1)
  2 pyruvate + H(+) = (2S)-2-acetolactate + CO2 [RHEA:25249]
Step 2 of 4: ketol-acid reductoisomerase (NADP(+)) (EC 1.1.1.86); ketol-acid reductoisomerase [NAD(P)(+)] (EC 1.1.1.383). Genes: ilvC (APY09_09240, A0A0V8RR97), ilvC (NCTC9935_01428, A0A2X0VPQ1)
  (2R)-2,3-dihydroxy-3-methylbutanoate + NADP(+) = (2S)-2-acetolactate + NADPH + H(+) [RHEA:22068]
  (2R,3R)-2,3-dihydroxy-3-methylpentanoate + NADP(+) = (S)-2-ethyl-2-hydroxy-3-oxobutanoate + NADPH + H(+) [RHEA:13493]
Step 3 of 4: dihydroxy-acid dehydratase (EC 4.2.1.9). Genes: ilvD (APY09_06155, A0A0V8RT76), ilvD (NCTC9935_00304, A0A2X0VLH1)
  (2R)-2,3-dihydroxy-3-methylbutanoate = 3-methyl-2-oxobutanoate + H2O [RHEA:24809]
  (2R,3R)-2,3-dihydroxy-3-methylpentanoate = (S)-3-methyl-2-oxopentanoate + H2O [RHEA:27694]
Step 4 of 4: branched-chain-amino-acid transaminase (EC 2.6.1.42). Genes: APY09_06115 (A0A0V8RSS2)
  L-leucine + 2-oxoglutarate = 4-methyl-2-oxopentanoate + L-glutamate [RHEA:18321]
  L-isoleucine + 2-oxoglutarate = (S)-3-methyl-2-oxopentanoate + L-glutamate [RHEA:24801]
  L-valine + 2-oxoglutarate = 3-methyl-2-oxobutanoate + L-glutamate [RHEA:24813]
Step 4 of 4: branched-chain-amino-acid transaminase (EC 2.6.1.42). Genes: ilvE (NCTC9935_00292, A0A2X0UGF9)
  L-isoleucine + 2-oxoglutarate = (S)-3-methyl-2-oxopentanoate + L-glutamate [RHEA:24801]
  L-leucine + 2-oxoglutarate = 4-methyl-2-oxopentanoate + L-glutamate [RHEA:18321]
  L-valine + 2-oxoglutarate = 3-methyl-2-oxobutanoate + L-glutamate [RHEA:24813]
